Phylloquinone biosynthesis in Roseofilum reptotaenium AO1-A

Class: Cofactor biosynthesis. Proteins placed by automatic annotation (unreviewed entries).

Member: o-succinylbenzoate synthase (EC 4.2.1.113). Genes: menC (BI308_04580, A0A1L9QVN2)
  (1R,6R)-6-hydroxy-2-succinyl-cyclohexa-2,4-diene-1-carboxylate = 2-succinylbenzoate + H2O [RHEA:10196]
Member: 2-succinyl-5-enolpyruvyl-6-hydroxy-3-cyclohexene-1-carboxylic-acid synthase (EC 2.2.1.9). Genes: menD (BI308_02475, A0A1L9QXE2)
  isochorismate + 2-oxoglutarate + H(+) = 5-enolpyruvoyl-6-hydroxy-2-succinyl-cyclohex-3-ene-1-carboxylate + CO2 [RHEA:25593]
Member: 1,4-dihydroxy-2-naphthoyl-CoA hydrolase (EC 3.1.2.28). Genes: BI308_10520 (A0A1L9QSH5)
  1,4-dihydroxy-2-naphthoyl-CoA + H2O = 1,4-dihydroxy-2-naphthoate + CoA + H(+) [RHEA:26309]
Member: 1,4-dihydroxy-2-naphthoyl-CoA synthase (EC 4.1.3.36). Genes: menB (BI308_25340, A0A1L9QJD5)
  2-succinylbenzoyl-CoA + H(+) = 1,4-dihydroxy-2-naphthoyl-CoA + H2O [RHEA:26562]
Member: demethylphylloquinol methyltransferase (EC 2.1.1.329). Genes: menG (BI308_20215, A0A1L9QM74)
  demethylphylloquinol + S-adenosyl-L-methionine = phylloquinol + S-adenosyl-L-homocysteine + H(+) [RHEA:40551]
Member: 2-carboxy-1,4-naphthoquinone phytyltransferase (EC 2.5.1.130). Genes: menA (BI308_20710, A0A1L9QLY7)
  2-carboxy-1,4-naphthoquinone + phytyl diphosphate + H(+) = demethylphylloquinone + CO2 + diphosphate [RHEA:47740]
